Steroid biosynthesis - Halosimplex rubrum
KEGG pathway hrr00100
Organism: Halosimplex rubrum (Prokaryotes > Archaea > Methanobacteriota > Halosimplex)
The steps and any description are KEGG's general ones. This genome's genes are matched to them by orthology.
Class: Metabolism > Lipid metabolism

Reactions
* trans,trans-Farnesyl diphosphate => Presqualene diphosphate. 2 trans,trans-Farnesyl diphosphate <=> Diphosphate + Presqualene diphosphate (R00702, EC 2.5.1.21). Catalysed by farnesyl-diphosphate farnesyltransferase: HZS55_18095.
* Presqualene diphosphate => Squalene. Presqualene diphosphate + NADPH + H+ <=> Diphosphate + Squalene + NADP+ (R02872, EC 2.5.1.21). Catalysed by farnesyl-diphosphate farnesyltransferase: HZS55_18095.
